Organism: Pseudarthrobacter psychrotolerans. Proteins placed by automatic annotation (unreviewed entries).

Member: phosphatidylglycerol--prolipoprotein diacylglyceryl transferase (EC 2.5.1.145). Genes: lgt (GU243_02930, A0A6P1NID4)
  L-cysteinyl-[prolipoprotein] + a 1,2-diacyl-sn-glycero-3-phospho-(1'-sn-glycerol) = an S-1,2-diacyl-sn-glyceryl-L-cysteinyl-[prolipoprotein] + sn-glycerol 1-phosphate + H(+) [RHEA:56712]

Pathway: lipoprotein biosynthesis (diacylglyceryl transfer) (protein modification) in Pseudarthrobacter psychrotolerans.
